Organism: Streptomyces typhae. Proteins placed by automatic annotation (unreviewed entries).

Sub-pathway: D-glyceraldehyde 3-phosphate and beta-D-fructose 6-phosphate from D-ribose 5-phosphate and D-xylulose 5-phosphate (non-oxidative stage)
Step 2 of 3: transaldolase (EC 2.2.1.2). Genes: tal (GPA10_19685, A0A6L6WZH6)
  D-sedoheptulose 7-phosphate + D-glyceraldehyde 3-phosphate = D-erythrose 4-phosphate + beta-D-fructose 6-phosphate [RHEA:17053]

Sub-pathway: D-ribulose 5-phosphate from D-glucose 6-phosphate (oxidative stage)
Step 1 of 3: glucose-6-phosphate dehydrogenase (NADP(+)) (EC 1.1.1.49); glucose-6-phosphate dehydrogenase [NAD(P)(+)] (EC 1.1.1.363). Genes: zwf (GPA10_19690, A0A6L6WZL4)
  D-glucose 6-phosphate + NADP(+) = 6-phospho-D-glucono-1,5-lactone + NADPH + H(+) [RHEA:15841]
Step 2 of 3: 6-phosphogluconolactonase (EC 3.1.1.31). Genes: pgl (GPA10_19700, A0A6L6WZJ2)
  6-phospho-D-glucono-1,5-lactone + H2O = 6-phospho-D-gluconate + H(+) [RHEA:12556]
Step 3 of 3: phosphogluconate dehydrogenase (NADP(+)-dependent, decarboxylating) (EC 1.1.1.44). Genes: gndA (GPA10_09950, A0A6L6WX16)
  6-phospho-D-gluconate + NADP(+) = D-ribulose 5-phosphate + CO2 + NADPH [RHEA:10116]

Pathway: pentose phosphate pathway (carbohydrate degradation) in Streptomyces typhae.
